A KEGG organism pathway
Organism: Legionella lytica (Prokaryotes > Bacteria > other Gammaproteobacteria > Legionella)
The steps and any description are KEGG's general ones. This genome's genes are matched to them by orthology.

[Genes]
* J2N86_00475: TolC family protein [K12340]
* J2N86_03940: TolC family protein [K12340]
* J2N86_05220: TolC family outer membrane protein [K12340]
* J2N86_11890: TolC family outer membrane protein [K12340]
* lspD (J2N86_07160): GspD family T2SS secretin variant LspD [K02453]
* lspF (J2N86_09490): GspF family T2SS innner membrane protein variant LspF [K02455]
* lspG (J2N86_09495): GspG family T2SS major pseudopilin variant LspG [K02456]
* gspH (J2N86_09500): type II secretion system minor pseudopilin GspH [K02457]
* lspI (J2N86_09505): GspI family T2SS minor pseudopilin variant LspI [K02458]
* lspJ (J2N86_09510): GspJ family T2SS minor pseudopilin variant LspJ [K02459]
* gspK (J2N86_09515): type II secretion system minor pseudopilin GspK [K02460]
* J2N86_10230: general secretion pathway protein GspL [K02461]
* lspM (J2N86_10235): GspM family type II secretion system protein LspM [K02462]
* lspE (J2N86_07155): GspE family T2SS ATPase variant LspE [K02454; EC 7.4.2.8]
* secD (J2N86_06305): protein translocase subunit SecD [K03072]
* secF (J2N86_06310): protein translocase subunit SecF [K03074]
* secE (J2N86_01355): preprotein translocase subunit SecE [K03073]
* secG (J2N86_12535): preprotein translocase subunit SecG [K03075]
* secY (J2N86_01520): preprotein translocase subunit SecY [K03076]
* yajC (J2N86_06300): preprotein translocase subunit YajC [K03210]
* yidC (J2N86_13995): membrane protein insertase YidC [K03217]
* secA (J2N86_08130): preprotein translocase subunit SecA [K03070; EC 7.4.2.8]
* ftsY (J2N86_03140): signal recognition particle-docking protein FtsY [K03110]
* secB (J2N86_04480): protein-export chaperone SecB [K03071]
* ffh (J2N86_01875): signal recognition particle protein [K03106; EC 3.6.5.4]
* tatA (J2N86_00550): twin-arginine translocase TatA/TatE family subunit [K03116]
* J2N86_00545: twin-arginine translocase TatA/TatE family subunit [K03117]
* tatC (J2N86_00450): twin-arginine translocase subunit TatC [K03118]
* J2N86_09635: TrbC/VirB2 family protein [K03197]
* J2N86_09640: VirB3 family type IV secretion system protein [K03198]
* J2N86_09645: VirB4 family type IV secretion/conjugal transfer ATPase [K03199; EC 7.4.2.8]
* icmH (J2N86_03495): type IVB secretion system protein IcmH/DotU [K11892]

This pathway is Bacterial secretion system - Legionella lytica.
KEGG pathway lly03070
Class: Environmental Information Processing > Membrane transport
